Organism: Capsicum annuum
Source: MapMan bin assignment (PLAZA 5.0)

Genes assigned to this bin (1):
- CAN.G1751.5

MapMan bin: Protein homeostasis > proteolysis > metallopeptidase activities > M48 families > zinc metalloprotease (PGM48)
Identifier: 19.4.5.5.1
Parent bin: Protein homeostasis > proteolysis > metallopeptidase activities > M48 families
